L-tryptophan degradation via kynurenine pathway in Arthrobacter terricola

Class: Amino-acid degradation. Proteins placed by automatic annotation (unreviewed entries).

Sub-pathway: L-kynurenine from L-tryptophan
Step 1 of 2: tryptophan 2,3-dioxygenase (EC 1.13.11.11). Genes: kynA (E1809_03800, A0A4R5L0W5)
  L-tryptophan + O2 = N-formyl-L-kynurenine [RHEA:24536]
